Organism: Sphingobium vermicomposti. Proteins placed by automatic annotation (unreviewed entries).

Other members. Genes: lspA (FHS54_001814, A0A846M6Q0)

Pathway: lipoprotein biosynthesis (signal peptide cleavage) (protein modification) in Sphingobium vermicomposti.
